One subsystem of Path2Models BMID000000141690, a genome-scale metabolic model of Photorhabdus luminescens subsp. laumondii (strain TT01): 2 reactions and 1 gene.
The model assigns no subsystems; reactions are grouped by the KEGG pathway of their KEGG reaction, so a group may be only a fragment of its pathway. Arrows are two-way because the pipeline did not curate directions.

1. (N-Acetylneuraminyl)-galactosylglucosylceramide N-acetylgalactosaminyltransferase, EC 2.4.1.165, 2.4.1.92
   H(+) + UDP + beta-D-GalNAc-(1->4)-[alpha-Neu5Ac-(2->3)]-beta-D-Gal-(1->4)-beta-D-Glc-(1<->1')-Cer ⇌ UDP-N-acetyl-alpha-D-galactosamine + alpha-N-acetylneuraminyl-(2->3)-alpha-D-galactosyl-(1->4)-beta-D-glucosyl-(1<->1)-ceramide  (intracellular)
   Genes: plu1324

2. N-Acetyl-D-galactosaminyl-(N-acetylneuraminyl)-D-galactosyl-D- glucosylceramide N-acetylhexosaminohydrolase, EC 3.2.1.52
   H2O + beta-D-GalNAc-(1->4)-[alpha-Neu5Ac-(2->3)]-beta-D-Gal-(1->4)-beta-D-Glc-(1<->1')-Cer ⇌ N-acetyl-D-galactosamine + alpha-N-acetylneuraminyl-(2->3)-alpha-D-galactosyl-(1->4)-beta-D-glucosyl-(1<->1)-ceramide  (intracellular)
   Genes: plu1324

Subsystem: Glycosphingolipid biosynthesis - ganglio series